AGORA2 Clostridium sartagoforme AAU1: Tetrahydrobiopterin metabolism
Organism: Clostridium sartagoforme AAU1
3 reactions and 2 genes.

reaction | equation | compartment | EC | gene rule | PMID
6, 7-Dihydropteridine Reductase | 6,7-dihydrobiopterin + H+ + NADH -> NAD+ + 5,6,7,8-tetrahydrobiopterin | cytosol | 1.5.1.34 | g.31085.CDS.2273 | -
GTP Cyclohydrolase I | GTP + H2O -> 7,8-dihydroneopterin 3-triphosphate(4-) + Formate + H+ | cytosol | 3.5.4.16 | 1202534.3.1864_1.peg | -
NADPH:6, 7-Dihydropteridine Oxidoreductase Ec:1.5.1.34 | 6,7-dihydrobiopterin + H+ + NADPH -> NADP+ + 5,6,7,8-tetrahydrobiopterin | cytosol | - | g.31085.CDS.2273 | -